# Protein biosynthesis > organelle machinery > plastidial ribosome > large ribosomal subunit proteome > component psRPL3

Organism: Lolium perenne
Source: MapMan bin assignment (PLAZA 5.0)

Genes assigned to this bin (1):
- V3.Lp_chr6_0G1478

Identifier: 17.7.2.1.3
Parent bin: Protein biosynthesis > organelle machinery > plastidial ribosome > large ribosomal subunit proteome
